Nonribosomal peptide structures - Lawsonibacter asaccharolyticus
KEGG pathway lasa01054
Organism: Lawsonibacter asaccharolyticus (Prokaryotes > Bacteria > Clostridia > Lawsonibacter)
The steps and any description are KEGG's general ones. This genome's genes are matched to them by orthology.
Class: Metabolism > Metabolism of terpenoids and polyketides

Genes
L9O85_14675: amino acid racemase [K01779; EC 5.1.1.13]
